Pathway: Styrene degradation - Brevundimonas diminuta
KEGG pathway bdm00643
Organism: Brevundimonas diminuta (Prokaryotes > Bacteria > Alphaproteobacteria > Brevundimonas)
Derived from the reference map by orthology, which does not show that the pathway is active here.
Class: Metabolism > Xenobiotics biodegradation and metabolism

Reactions
  Homogentisate => 4-Maleylacetoacetate. Homogentisate + Oxygen <=> 4-Maleylacetoacetate (R02519, EC 1.13.11.5). Catalysed by homogentisate 1,2-dioxygenase: EQG53_00775.
  4-Maleylacetoacetate <=> 4-Fumarylacetoacetate (R03181, EC 5.2.1.2). Catalysed by maleylacetoacetate isomerase: maiA (EQG53_03535).
  4-Fumarylacetoacetate => Fumarate + Acetoacetate. Acetoacetate + Fumarate <=> 4-Fumarylacetoacetate + H2O (R01364, EC 3.7.1.2). Catalysed by fumarylacetoacetate (FAA) hydrolase: EQG53_05865.
